Ubiquinone biosynthesis in Vanilla planifolia

Class: Cofactor biosynthesis. Proteins placed by automatic annotation (unreviewed entries).

Member: 2-methoxy-6-polyprenyl-1,4-benzoquinol methylase (EC 2.1.1.201). Genes: COQ5 (HPP92_017314, A0A835QDU3)
  a 2-methoxy-6-(all-trans-polyprenyl)benzene-1,4-diol + S-adenosyl-L-methionine = a 5-methoxy-2-methyl-3-(all-trans-polyprenyl)benzene-1,4-diol + S-adenosyl-L-homocysteine + H(+) [RHEA:28286]
Member: 3-demethylubiquinol 3-O-methyltransferase (EC 2.1.1.64); polyprenyldihydroxybenzoate methyltransferase (EC 2.1.1.114). Genes: COQ3 (HPP92_000569, A0A835VG34)
  a 3-demethylubiquinol + S-adenosyl-L-methionine = a ubiquinol + S-adenosyl-L-homocysteine + H(+) [RHEA:44380]
  a 3-demethylubiquinone + S-adenosyl-L-methionine = a ubiquinone + S-adenosyl-L-homocysteine [RHEA:81215]
  a 3,4-dihydroxy-5-(all-trans-polyprenyl)benzoate + S-adenosyl-L-methionine = a 4-hydroxy-3-methoxy-5-(all-trans-polyprenyl)benzoate + S-adenosyl-L-homocysteine + H(+) [RHEA:44452]
Other members. Genes: HPP92_013279 (A0A835QUI1)
